# Lipid metabolism > glycerolipid biosynthesis > phosphatidylethanolamine > CDP-ethanolamine pathway > CTP:phosphorylethanolamine cytidylyltransferase

Organism: Digitaria exilis
Source: MapMan bin assignment (PLAZA 5.0)

Genes assigned to this bin (11):
- Dexi3A01G0001220
- Dexi3A01G0018580
- Dexi3B01G0000390
- Dexi3B01G0000400
- Dexi3B01G0000680
- Dexi3B01G0001330
- Dexi3B01G0019000
- Dexi6A01G0007910
- Dexi6B01G0006620
- Dexi8A01G0001220
- Dexi8B01G0001170

Identifier: 5.2.4.1.3
Parent bin: Lipid metabolism > glycerolipid biosynthesis > phosphatidylethanolamine > CDP-ethanolamine pathway
